A KEGG organism pathway
Organism: Sphingorhabdus lutea (Prokaryotes > Bacteria > Alphaproteobacteria > Sphingorhabdus)
The steps and any description are KEGG's general ones. This genome's genes are matched to them by orthology.

Reactions:
  Succinate + Quinone => Fumarate + Hydroquinone. Quinone + Succinate <=> Hydroquinone + Fumarate (R02164, EC 1.3.5.1). Catalysed by succinate dehydrogenase flavoprotein subunit: LPB140_10030; succinate dehydrogenase iron-sulfur subunit: LPB140_02910; succinate dehydrogenase cytochrome b subunit: LPB140_10040; succinate dehydrogenase membrane anchor subunit: LPB140_10035.
  Ubiquinone + NADH + H+ => Ubiquinol + NAD+. Ubiquinone + NADH + H+ + 4 H+ <=> Ubiquinol + NAD+ + 4 H+ (R11945, EC 7.1.1.2). Catalysed by NADH-quinone oxidoreductase subunit A: LPB140_07095; NADH-quinone oxidoreductase subunit B: LPB140_07100; NADH-quinone oxidoreductase subunit C: LPB140_07105; NADH-quinone oxidoreductase subunit D: LPB140_07110; NADH-quinone oxidoreductase subunit E: LPB140_07120; NADH-quinone oxidoreductase subunit F: LPB140_07125; NADH-quinone oxidoreductase subunit G: LPB140_07135; NADH-quinone oxidoreductase subunit H: LPB140_07140; NADH-quinone oxidoreductase subunit I: LPB140_07145; NADH-quinone oxidoreductase subunit J: LPB140_07150; NADH-quinone oxidoreductase subunit K: LPB140_07155; NADH-quinone oxidoreductase subunit L: LPB140_07160; NADH-quinone oxidoreductase subunit M: LPB140_07165; NADH-quinone oxidoreductase subunit N: LPB140_07170.

Other genes on the map:
  LPB140_04745: ubiquinol-cytochrome c reductase iron-sulfur subunit [K00411; EC 7.1.1.8]
  LPB140_04750: cytochrome b [K00412]
  LPB140_04755: cytochrome c1 [K00413]
  LPB140_03845: protoheme IX farnesyltransferase [K02257; EC 2.5.1.141]
  LPB140_03855: cytochrome c oxidase subunit 3 [K02276; EC 7.1.1.9]
  LPB140_03840: cytochrome c oxidase subunit I [K02274; EC 7.1.1.9]
  LPB140_03835: cytochrome c oxidase subunit II [K02275; EC 7.1.1.9]
  LPB140_03850: cytochrome c oxidase assembly protein [K02258]
  LPB140_01890: heme A synthase [K02259; EC 1.17.99.9]
  LPB140_02730: cytochrome-c oxidase, cbb3-type subunit I [K00404; EC 7.1.1.9]
  LPB140_02725: cytochrome-c oxidase, cbb3-type subunit II [K00405]
  LPB140_02720: cytochrome C oxidase Cbb3 [K00407]
  LPB140_02715: cytochrome-c oxidase, cbb3-type subunit III [K00406]
  LPB140_00330: cytochrome ubiquinol oxidase subunit I [K00425; EC 7.1.1.7]
  LPB140_00325: cytochrome d ubiquinol oxidase subunit II [K00426; EC 7.1.1.7]
  LPB140_11380: cytochrome c family protein [K08738]
  LPB140_09775: F0F1 ATP synthase subunit alpha [K02111; EC 7.1.2.2, 7.2.2.1]
  LPB140_09785: F0F1 ATP synthase subunit beta [K02112; EC 7.1.2.2, 7.2.2.1]
  LPB140_09780: F0F1 ATP synthase subunit gamma [K02115]
  LPB140_09770: ATP synthase F1 subunit delta [K02113]
  atpC (LPB140_09790): F0F1 ATP synthase subunit epsilon [K02114]
  LPB140_06805: F0F1 ATP synthase subunit A [K02108]
  LPB140_06815: hypothetical protein [K02109]
  LPB140_06820: F0F1 ATP synthase subunit B [K02109]
  LPB140_06810: F0F1 ATP synthase subunit C [K02110]
  LPB140_10820: inorganic pyrophosphatase [K01507; EC 3.6.1.1]
  LPB140_08640: RNA degradosome polyphosphate kinase [K00937; EC 2.7.4.1]

This pathway is Oxidative phosphorylation - Sphingorhabdus lutea.
KEGG pathway sphl00190
Class: Metabolism > Energy metabolism

Modules complete in this genome:
  Cytochrome c oxidase, cbb3-type (M00156)
  NADH:quinone oxidoreductase, prokaryotes (M00144)
  Succinate dehydrogenase, prokaryotes (M00149)
  Cytochrome bc1 complex respiratory unit (M00151)
  Cytochrome c oxidase, prokaryotes (M00155)
  F-type ATPase, prokaryotes and chloroplasts (M00157)
